Protoporphyrin-IX biosynthesis in Candidatus Pantoea soli

Class: Porphyrin-containing compound metabolism. Proteins placed by automatic annotation (unreviewed entries).

Sub-pathway: 5-aminolevulinate from L-glutamyl-tRNA(Glu)
Step 1 of 2: glutamyl-tRNA reductase (EC 1.2.1.70). Genes: hemA (D8B20_10035, A0A518XHL1)
  (S)-4-amino-5-oxopentanoate + tRNA(Glu) + NADP(+) = L-glutamyl-tRNA(Glu) + NADPH + H(+) [RHEA:12344]
Step 2 of 2: glutamate-1-semialdehyde 2,1-aminomutase (EC 5.4.3.8). Genes: hemL (D8B20_03580, A0A518XA18)
  (S)-4-amino-5-oxopentanoate = 5-aminolevulinate [RHEA:14265]

Sub-pathway: coproporphyrinogen-III from 5-aminolevulinate
Step 1 of 4: porphobilinogen synthase (EC 4.2.1.24). Genes: D8B20_16260 (A0A518XGL9), hemB (D8B20_20765, A0A518XJJ6)
  2 5-aminolevulinate = porphobilinogen + 2 H2O + H(+) [RHEA:24064]
Step 2 of 4: hydroxymethylbilane synthase (EC 2.5.1.61). Genes: hemC (D8B20_00675, A0A518XH79)
  4 porphobilinogen + H2O = hydroxymethylbilane + 4 NH4(+) [RHEA:13185]
Step 3 of 4: uroporphyrinogen-III synthase (EC 4.2.1.75). Genes: D8B20_00670 (A0A518X8J2)
  hydroxymethylbilane = uroporphyrinogen III + H2O [RHEA:18965]
Step 4 of 4: uroporphyrinogen decarboxylase (EC 4.1.1.37). Genes: hemE (D8B20_01025, A0A518X8N6)
  uroporphyrinogen III + 4 H(+) = coproporphyrinogen III + 4 CO2 [RHEA:19865]

Sub-pathway: protoporphyrinogen-IX from coproporphyrinogen-III (AdoMet route)
Step 1 of 1: coproporphyrinogen dehydrogenase (EC 1.3.98.3). Genes: hemN (D8B20_17200, A0A518XH54)
  coproporphyrinogen III + 2 S-adenosyl-L-methionine = protoporphyrinogen IX + 2 5'-deoxyadenosine + 2 L-methionine + 2 CO2 [RHEA:15425]

Sub-pathway: protoporphyrinogen-IX from coproporphyrinogen-III (O2 route)
Step 1 of 1: coproporphyrinogen oxidase (EC 1.3.3.3). Genes: hemF (D8B20_12355, A0A518XEM3)
  coproporphyrinogen III + O2 + 2 H(+) = protoporphyrinogen IX + 2 CO2 + 2 H2O [RHEA:18257]

Sub-pathway: protoporphyrin-IX from protoporphyrinogen-IX
Step 1 of 1: protoporphyrinogen IX dehydrogenase (quinone) (EC 1.3.5.3). Genes: hemG (D8B20_00890, A0A518X8N8)
  protoporphyrinogen IX + 3 a ubiquinone = protoporphyrin IX + 3 a ubiquinol [RHEA:63936]
  protoporphyrinogen IX + 3 a quinone = protoporphyrin IX + 3 a quinol [RHEA:65032]
  protoporphyrinogen IX + 3 a menaquinone = protoporphyrin IX + 3 a menaquinol [RHEA:27409]
